Organism: Beta vulgaris subsp. vulgaris
Source: MapMan bin assignment (MapMan store resource 534)

Nucleoporin (1):
bv4_089090_dxgc

Nucleoporin (1):
bv2_036110_cjmz

MapMan bin: Protein translocation > nucleus > nuclear pore complex (NPC) > cytoplasmic filaments
Identifier: 23.5.1.7
Parent bin: Protein translocation > nucleus > nuclear pore complex (NPC)
Child terms with annotated genes: Protein translocation > nucleus > nuclear pore complex (NPC) > cytoplasmic filaments > nucleoporin (NUP214) (1); Protein translocation > nucleus > nuclear pore complex (NPC) > cytoplasmic filaments > nucleoporin (CG1) (1)
